Organism: Spirodela polyrhiza
Source: MapMan bin assignment (PLAZA 5.0)

Genes assigned to this bin (1):
- Spipo7G0063900

MapMan bin: Photosynthesis > calvin cycle > ribulose-1,5-bisphosphat carboxylase/oxygenase (RuBisCo) activity > RuBisCo regulation > xylulose-1,5-bisphosphate phosphatase (CbbY)
Identifier: 1.2.1.3.3
Parent bin: Photosynthesis > calvin cycle > ribulose-1,5-bisphosphat carboxylase/oxygenase (RuBisCo) activity > RuBisCo regulation
